One subsystem of EMBL GEMs Sphaerochaeta coccoides DSM 17374, a genome-scale metabolic model of Sphaerochaeta coccoides DSM 17374: 9 reactions.
The model file names no subsystems; reactions are grouped by the subsystem or pathway that their identifiers have in BiGG, VMH, KEGG or MetaCyc, so a group may be only a fragment of its pathway.

1. Stearoyl CoA desaturase  n C180CoA   n C181CoA, EC 1.14.19.1
   H+ + Nicotinamide adenine dinucleotide phosphate - reduced + O2 + Stearoyl-CoA (n-C18:0CoA) -> 2 H2O + Nicotinamide adenine dinucleotide phosphate + Octadecenoyl-CoA (n-C18:1CoA)  (cytosol)

2. Fatty acid oxidation (tetradecanoate)
   ATP + 7 Coenzyme A + 6 Flavin adenine dinucleotide oxidized + 6 H2O + 6 Nicotinamide adenine dinucleotide + Tetradecanoate (n-C14:0) -> 7 Acetyl-CoA + AMP + 6 Flavin adenine dinucleotide reduced + 6 H+ + 6 Nicotinamide adenine dinucleotide - reduced + Diphosphate  (cytosol)

3. Fatty acid synthase  n C80   lumped reaction, EC 2.3.1.85
   Acetyl-CoA + 8 H+ + 3 Malonyl-CoA + 6 Nicotinamide adenine dinucleotide phosphate - reduced -> 3 CO2 + 4 Coenzyme A + 2 H2O + 6 Nicotinamide adenine dinucleotide phosphate + Octanoate (n-C8:0)  (cytosol)

4. Fatty acid synthase  n C100, EC 2.3.1.85
   3 H+ + Malonyl-CoA + 2 Nicotinamide adenine dinucleotide phosphate - reduced + Octanoate (n-C8:0) -> CO2 + Coenzyme A + Decanoate (n-C10:0) + H2O + 2 Nicotinamide adenine dinucleotide phosphate  (cytosol)

5. Fatty acid synthase  n C120, EC 2.3.1.85
   Decanoate (n-C10:0) + 3 H+ + Malonyl-CoA + 2 Nicotinamide adenine dinucleotide phosphate - reduced -> CO2 + Coenzyme A + Dodecanoate (n-C12:0) + H2O + 2 Nicotinamide adenine dinucleotide phosphate  (cytosol)

6. FAO10
   ATP + 9 Coenzyme A + 7 Flavin adenine dinucleotide oxidized + 8 H2O + 8 Nicotinamide adenine dinucleotide + Octadecenoate (n-C18:1) -> 9 Acetyl-CoA + AMP + 7 Flavin adenine dinucleotide reduced + 8 H+ + 8 Nicotinamide adenine dinucleotide - reduced + Diphosphate  (cytosol)

7. PLCD
   H2O + Phosphatidyl 1D myo inositol -> 1,2-Diacyl-sn-glycerol (dihexadecanoyl, n-C16:0) + H+ + 1D-myo-Inositol 1-phosphate  (cytosol)

8. PLIPA1E160, EC 3.1.1.32
   H2O + Phosphatidylethanolamine (dihexadecanoyl, n-C16:0) -> 2-Acyl-sn-glycero-3-phosphoethanolamine (n-C16:0) + H+ + Hexadecanoate (n-C16:0)  (cytosol)

9. PLIPA1E180, EC 3.1.1.32
   H2O + Phosphatidylethanolamine (dioctadecanoyl, n-C18:0) -> 2-Acyl-sn-glycero-3-phosphoethanolamine (n-C18:0) + H+ + Octadecanoate (n-C18:0)  (cytosol)

Subsystem: Fatty Acid Metabolism